Selenocysteinyl-tRNA(Sec) biosynthesis in Secundilactobacillus pentosiphilus

Class: Aminoacyl-tRNA biosynthesis. Proteins placed by automatic annotation (unreviewed entries).

Sub-pathway: L-seryl-tRNA(Sec) from L-serine and tRNA(Sec)
Step 1 of 1: serine--tRNA ligase (EC 6.1.1.11). Genes: serS (IWT140_01520, A0A1Z5IQB4)
  tRNA(Ser) + L-serine + ATP = L-seryl-tRNA(Ser) + AMP + diphosphate + H(+) [RHEA:12292]
  tRNA(Sec) + L-serine + ATP = L-seryl-tRNA(Sec) + AMP + diphosphate + H(+) [RHEA:42580]
